Flavonoid biosynthesis in Zea mays

Class: Secondary metabolite biosynthesis. Proteins placed by automatic annotation (unreviewed entries).

Other members. Genes: B4FU93, B6SS57, B6THH3, B6TJ03, B6TJA9, C4JC73, LOC100276821 (A0A804M6D2)
